Organism: Quercus lobata
Source: MapMan bin assignment (PLAZA 5.0)

Genes assigned to this bin (1):
- LSM2 (Small nuclear ribonucleoprotein family protein)

MapMan bin: RNA processing > pre-mRNA splicing > U6-associated LSm accessory ribonucleoprotein complex > component LSm2
Identifier: 16.2.3.2
Parent bin: RNA processing > pre-mRNA splicing > U6-associated LSm accessory ribonucleoprotein complex
